# Tropane, piperidine and pyridine alkaloid biosynthesis - Arachis duranensis
KEGG pathway adu00960
Organism: Arachis duranensis (Eukaryotes > Plants > Eudicots > Pea family)
Derived from the reference map by orthology, which does not show that the pathway is active here.
Only part of this genome's gene assignments is listed here.
Class: Metabolism > Biosynthesis of other secondary metabolites

## Reactions
- Cadaverine => 5-Aminopentanal. Cadaverine + H2O + Oxygen <=> 5-Aminopentanal + Ammonia + Hydrogen peroxide (R06740, EC 1.4.3.21). Catalysed by primary-amine oxidase: 107462776, 107464920, 107466862, 107467072, 107467100, 107477883, 107478926, 107488823.
- 13-Hydroxylupanine => 13-(2-Methylcrotonoyl)oxylupanine. 2-Methylbut-2-enoyl-CoA + 13-Hydroxylupanine <=> CoA + 13-(2-Methylcrotonoyl)oxylupanine (R04205, EC 2.3.1.93). Catalysed by 13-hydroxylupinine O-tigloyltransferase: 107462736, 107489646, 107489648, 107489696.
- L-Phenylalanine <=> Phenylpyruvate. L-Phenylalanine + 2-Oxoglutarate <=> Phenylpyruvate + L-Glutamate (R00694, EC 2.6.1.1, 2.6.1.5, 2.6.1.9). Catalysed by aspartate aminotransferase, chloroplastic: 107495431; tyrosine aminotransferase: 107462233, 107463070, 107478096, 107478521; histidinol-phosphate aminotransferase: 107495625; aspartate aminotransferase, cytoplasmic: 107470766; aspartate aminotransferase, mitochondrial: 107475439, 107478019; bifunctional aspartate aminotransferase and glutamate/aspartate-prephenate aminotransferase: 107469242, 107480382.
- N-Methylputrescine => 1-Methylpyrrolinium. N-Methylputrescine + Oxygen + H+ <=> 1-Methylpyrrolinium + Hydrogen peroxide + Ammonia (R04027, EC 1.4.3.21). Catalysed by primary-amine oxidase: 107462776, 107464920, 107466862, 107467072, 107467100, 107477883, 107478926, 107488823.
- Tropinone => Tropine. Tropine + NADP+ <=> Tropinone + NADPH + H+ (R02832, EC 1.1.1.206). Catalysed by tropinone reductase I: 107466459, 107476818, 107476822, 107480858, 107480863, 107480864, 107484550.
